A KEGG organism pathway
Organism: Dyadobacter fermentans (Prokaryotes > Bacteria > Bacteroidota > Dyadobacter)
Genes are placed on KEGG's reference pathway by orthology. The organism may not use every step.

[Reaction sequence 1]
(1) Acetyl-[acyl-carrier protein] + Malonyl-[acyl-carrier protein] => Acetoacetyl-[acp]. Acetyl-[acyl-carrier protein] + Malonyl-[acyl-carrier protein] <=> Acetoacetyl-[acp] + CO2 + Acyl-carrier protein (R04355, EC 2.3.1.179, 2.3.1.41). Catalysed by 3-oxoacyl-[acyl-carrier-protein] synthase I: Dfer_1997, Dfer_1989, Dfer_1992; 3-oxoacyl-[acyl-carrier-protein] synthase II: Dfer_3915, Dfer_2853.
(2) Acetoacetyl-[acp] <=> (3R)-3-Hydroxybutanoyl-[acyl-carrier protein]. (3R)-3-Hydroxybutanoyl-[acyl-carrier protein] + NADP+ <=> Acetoacetyl-[acp] + NADPH + H+ (R04533, EC 1.1.1.100). Catalysed by 3-oxoacyl-[acyl-carrier protein] reductase: Dfer_2588, Dfer_3075, Dfer_1998, Dfer_2333, Dfer_1291, Dfer_1528, Dfer_4758.
(3) (3R)-3-Hydroxybutanoyl-[acyl-carrier protein] <=> But-2-enoyl-[acyl-carrier protein]. (3R)-3-Hydroxybutanoyl-[acyl-carrier protein] <=> But-2-enoyl-[acyl-carrier protein] + H2O (R04428, EC 4.2.1.59). Catalysed by 3-hydroxyacyl-[acyl-carrier-protein] dehydratase: Dfer_1985; UDP-3-O-[3-hydroxymyristoyl] N-acetylglucosamine deacetylase / 3-hydroxyacyl-[acyl-carrier-protein] dehydratase: Dfer_3015.
(4) But-2-enoyl-[acyl-carrier protein] <=> Butyryl-[acp]. Butyryl-[acp] + NAD+ <=> But-2-enoyl-[acyl-carrier protein] + NADH + H+ (R04429, EC 1.3.1.9). Catalysed by enoyl-[acyl-carrier protein] reductase I: Dfer_3649. Alternatively: Butyryl-[acp] + NADP+ <=> But-2-enoyl-[acyl-carrier protein] + NADPH + H+ (R04430, EC 1.3.1.10). Catalysed by enoyl-[acyl-carrier protein] reductase I: Dfer_3649.
(5) Butyryl-[acp] + Malonyl-[acyl-carrier protein] => 3-Oxohexanoyl-[acp]. Butyryl-[acp] + Malonyl-[acyl-carrier protein] <=> 3-Oxohexanoyl-[acp] + CO2 + Acyl-carrier protein (R04952, EC 2.3.1.179, 2.3.1.41). Catalysed by 3-oxoacyl-[acyl-carrier-protein] synthase I: Dfer_1997, Dfer_1989, Dfer_1992; 3-oxoacyl-[acyl-carrier-protein] synthase II: Dfer_3915, Dfer_2853.
(6) 3-Oxohexanoyl-[acp] <=> (3R)-3-Hydroxyhexanoyl-[acyl-carrier protein]. (3R)-3-Hydroxyhexanoyl-[acyl-carrier protein] + NADP+ <=> 3-Oxohexanoyl-[acp] + NADPH + H+ (R04953, EC 1.1.1.100). Catalysed by 3-oxoacyl-[acyl-carrier protein] reductase: Dfer_2588, Dfer_3075, Dfer_1998, Dfer_2333, Dfer_1291, Dfer_1528, Dfer_4758.
(7) (3R)-3-Hydroxyhexanoyl-[acyl-carrier protein] <=> trans-Hex-2-enoyl-[acp]. (3R)-3-Hydroxyhexanoyl-[acyl-carrier protein] <=> trans-Hex-2-enoyl-[acp] + H2O (R04954, EC 4.2.1.59). Catalysed by 3-hydroxyacyl-[acyl-carrier-protein] dehydratase: Dfer_1985; UDP-3-O-[3-hydroxymyristoyl] N-acetylglucosamine deacetylase / 3-hydroxyacyl-[acyl-carrier-protein] dehydratase: Dfer_3015.
(8) trans-Hex-2-enoyl-[acp] <=> Hexanoyl-[acp]. Hexanoyl-[acp] + NAD+ <=> trans-Hex-2-enoyl-[acp] + NADH + H+ (R04955, EC 1.3.1.9). Catalysed by enoyl-[acyl-carrier protein] reductase I: Dfer_3649. Alternatively: Hexanoyl-[acp] + NADP+ <=> trans-Hex-2-enoyl-[acp] + NADPH + H+ (R04956, EC 1.3.1.10). Catalysed by enoyl-[acyl-carrier protein] reductase I: Dfer_3649.
(9) Hexanoyl-[acp] + Malonyl-[acyl-carrier protein] => 3-Oxooctanoyl-[acp]. Hexanoyl-[acp] + Malonyl-[acyl-carrier protein] <=> 3-Oxooctanoyl-[acp] + CO2 + Acyl-carrier protein (R04957, EC 2.3.1.179, 2.3.1.41). Catalysed by 3-oxoacyl-[acyl-carrier-protein] synthase I: Dfer_1997, Dfer_1989, Dfer_1992; 3-oxoacyl-[acyl-carrier-protein] synthase II: Dfer_3915, Dfer_2853.
(10) 3-Oxooctanoyl-[acp] <=> (3R)-3-Hydroxyoctanoyl-[acyl-carrier protein]. (3R)-3-Hydroxyoctanoyl-[acyl-carrier protein] + NADP+ <=> 3-Oxooctanoyl-[acp] + NADPH + H+ (R04536, EC 1.1.1.100). Catalysed by 3-oxoacyl-[acyl-carrier protein] reductase: Dfer_2588, Dfer_3075, Dfer_1998, Dfer_2333, Dfer_1291, Dfer_1528, Dfer_4758.
(11) (3R)-3-Hydroxyoctanoyl-[acyl-carrier protein] <=> trans-Oct-2-enoyl-[acp]. (3R)-3-Hydroxyoctanoyl-[acyl-carrier protein] <=> trans-Oct-2-enoyl-[acp] + H2O (R04537, EC 4.2.1.59). Catalysed by 3-hydroxyacyl-[acyl-carrier-protein] dehydratase: Dfer_1985; UDP-3-O-[3-hydroxymyristoyl] N-acetylglucosamine deacetylase / 3-hydroxyacyl-[acyl-carrier-protein] dehydratase: Dfer_3015.
(12) trans-Oct-2-enoyl-[acp] <=> Octanoyl-[acp]. Octanoyl-[acp] + NAD+ <=> trans-Oct-2-enoyl-[acp] + NADH + H+ (R04958, EC 1.3.1.9). Catalysed by enoyl-[acyl-carrier protein] reductase I: Dfer_3649. Alternatively: Octanoyl-[acp] + NADP+ <=> trans-Oct-2-enoyl-[acp] + NADPH + H+ (R04959, EC 1.3.1.10). Catalysed by enoyl-[acyl-carrier protein] reductase I: Dfer_3649.
(13) Octanoyl-[acp] + Malonyl-[acyl-carrier protein] => 3-Oxodecanoyl-[acp]. Octanoyl-[acp] + Malonyl-[acyl-carrier protein] <=> 3-Oxodecanoyl-[acp] + CO2 + Acyl-carrier protein (R04960, EC 2.3.1.179, 2.3.1.41). Catalysed by 3-oxoacyl-[acyl-carrier-protein] synthase I: Dfer_1997, Dfer_1989, Dfer_1992; 3-oxoacyl-[acyl-carrier-protein] synthase II: Dfer_3915, Dfer_2853.
(14) 3-Oxodecanoyl-[acp] <=> (3R)-3-Hydroxydecanoyl-[acyl-carrier protein]. (3R)-3-Hydroxydecanoyl-[acyl-carrier protein] + NADP+ <=> 3-Oxodecanoyl-[acp] + NADPH (R04534, EC 1.1.1.100). Catalysed by 3-oxoacyl-[acyl-carrier protein] reductase: Dfer_2588, Dfer_3075, Dfer_1998, Dfer_2333, Dfer_1291, Dfer_1528, Dfer_4758.
(15) (3R)-3-Hydroxydecanoyl-[acyl-carrier protein] <=> trans-Dec-2-enoyl-[acp]. (3R)-3-Hydroxydecanoyl-[acyl-carrier protein] <=> trans-Dec-2-enoyl-[acp] + H2O (R04535, EC 4.2.1.59). Catalysed by 3-hydroxyacyl-[acyl-carrier-protein] dehydratase: Dfer_1985; UDP-3-O-[3-hydroxymyristoyl] N-acetylglucosamine deacetylase / 3-hydroxyacyl-[acyl-carrier-protein] dehydratase: Dfer_3015.
(16) trans-Dec-2-enoyl-[acp] <=> Decanoyl-[acp]. Decanoyl-[acp] + NAD+ <=> trans-Dec-2-enoyl-[acp] + NADH + H+ (R04961, EC 1.3.1.9). Catalysed by enoyl-[acyl-carrier protein] reductase I: Dfer_3649. Alternatively: Decanoyl-[acp] + NADP+ <=> trans-Dec-2-enoyl-[acp] + NADPH + H+ (R04962, EC 1.3.1.10). Catalysed by enoyl-[acyl-carrier protein] reductase I: Dfer_3649.
(17) Decanoyl-[acp] + Malonyl-[acyl-carrier protein] => 3-Oxododecanoyl-[acp]. Decanoyl-[acp] + Malonyl-[acyl-carrier protein] <=> 3-Oxododecanoyl-[acp] + CO2 + Acyl-carrier protein (R04963, EC 2.3.1.179, 2.3.1.41). Catalysed by 3-oxoacyl-[acyl-carrier-protein] synthase I: Dfer_1997, Dfer_1989, Dfer_1992; 3-oxoacyl-[acyl-carrier-protein] synthase II: Dfer_3915, Dfer_2853.
(18) 3-Oxododecanoyl-[acp] <=> (3R)-3-Hydroxydodecanoyl-[acyl-carrier protein]. (3R)-3-Hydroxydodecanoyl-[acyl-carrier protein] + NADP+ <=> 3-Oxododecanoyl-[acp] + NADPH + H+ (R04964, EC 1.1.1.100). Catalysed by 3-oxoacyl-[acyl-carrier protein] reductase: Dfer_2588, Dfer_3075, Dfer_1998, Dfer_2333, Dfer_1291, Dfer_1528, Dfer_4758.
(19) (3R)-3-Hydroxydodecanoyl-[acyl-carrier protein] <=> trans-Dodec-2-enoyl-[acp]. (3R)-3-Hydroxydodecanoyl-[acyl-carrier protein] <=> trans-Dodec-2-enoyl-[acp] + H2O (R04965, EC 4.2.1.59). Catalysed by 3-hydroxyacyl-[acyl-carrier-protein] dehydratase: Dfer_1985; UDP-3-O-[3-hydroxymyristoyl] N-acetylglucosamine deacetylase / 3-hydroxyacyl-[acyl-carrier-protein] dehydratase: Dfer_3015.
(20) trans-Dodec-2-enoyl-[acp] <=> Dodecanoyl-[acyl-carrier protein]. Dodecanoyl-[acyl-carrier protein] + NAD+ <=> trans-Dodec-2-enoyl-[acp] + NADH + H+ (R04724, EC 1.3.1.9). Catalysed by enoyl-[acyl-carrier protein] reductase I: Dfer_3649. Alternatively: Dodecanoyl-[acyl-carrier protein] + NADP+ <=> trans-Dodec-2-enoyl-[acp] + NADPH + H+ (R04725, EC 1.3.1.10). Catalysed by enoyl-[acyl-carrier protein] reductase I: Dfer_3649.
(21) Dodecanoyl-[acyl-carrier protein] + Malonyl-[acyl-carrier protein] => 3-Oxotetradecanoyl-[acp]. Dodecanoyl-[acyl-carrier protein] + Malonyl-[acyl-carrier protein] <=> 3-Oxotetradecanoyl-[acp] + CO2 + Acyl-carrier protein (R04726, EC 2.3.1.179, 2.3.1.41). Catalysed by 3-oxoacyl-[acyl-carrier-protein] synthase I: Dfer_1997, Dfer_1989, Dfer_1992; 3-oxoacyl-[acyl-carrier-protein] synthase II: Dfer_3915, Dfer_2853.
(22) 3-Oxotetradecanoyl-[acp] <=> (3R)-3-Hydroxytetradecanoyl-[acyl-carrier protein]. (3R)-3-Hydroxytetradecanoyl-[acyl-carrier protein] + NADP+ <=> 3-Oxotetradecanoyl-[acp] + NADPH + H+ (R04566, EC 1.1.1.100). Catalysed by 3-oxoacyl-[acyl-carrier protein] reductase: Dfer_2588, Dfer_3075, Dfer_1998, Dfer_2333, Dfer_1291, Dfer_1528, Dfer_4758.
(23) (3R)-3-Hydroxytetradecanoyl-[acyl-carrier protein] <=> trans-Tetradec-2-enoyl-[acp]. (3R)-3-Hydroxytetradecanoyl-[acyl-carrier protein] <=> trans-Tetradec-2-enoyl-[acp] + H2O (R04568, EC 4.2.1.59). Catalysed by 3-hydroxyacyl-[acyl-carrier-protein] dehydratase: Dfer_1985; UDP-3-O-[3-hydroxymyristoyl] N-acetylglucosamine deacetylase / 3-hydroxyacyl-[acyl-carrier-protein] dehydratase: Dfer_3015.
(24) trans-Tetradec-2-enoyl-[acp] <=> Tetradecanoyl-[acp]. Tetradecanoyl-[acp] + NAD+ <=> trans-Tetradec-2-enoyl-[acp] + NADH + H+ (R04966, EC 1.3.1.9). Catalysed by enoyl-[acyl-carrier protein] reductase I: Dfer_3649. Alternatively: Tetradecanoyl-[acp] + NADP+ <=> trans-Tetradec-2-enoyl-[acp] + NADPH + H+ (R04967, EC 1.3.1.10). Catalysed by enoyl-[acyl-carrier protein] reductase I: Dfer_3649.
(25) Tetradecanoyl-[acp] + Malonyl-[acyl-carrier protein] => 3-Oxohexadecanoyl-[acp]. Tetradecanoyl-[acp] + Malonyl-[acyl-carrier protein] <=> 3-Oxohexadecanoyl-[acp] + CO2 + Acyl-carrier protein (R04968, EC 2.3.1.179, 2.3.1.41). Catalysed by 3-oxoacyl-[acyl-carrier-protein] synthase I: Dfer_1997, Dfer_1989, Dfer_1992; 3-oxoacyl-[acyl-carrier-protein] synthase II: Dfer_3915, Dfer_2853.
(26) 3-Oxohexadecanoyl-[acp] <=> (3R)-3-Hydroxypalmitoyl-[acyl-carrier protein]. (3R)-3-Hydroxypalmitoyl-[acyl-carrier protein] + NADP+ <=> 3-Oxohexadecanoyl-[acp] + NADPH + H+ (R04543, EC 1.1.1.100). Catalysed by 3-oxoacyl-[acyl-carrier protein] reductase: Dfer_2588, Dfer_3075, Dfer_1998, Dfer_2333, Dfer_1291, Dfer_1528, Dfer_4758.
(27) (3R)-3-Hydroxypalmitoyl-[acyl-carrier protein] <=> trans-Hexadec-2-enoyl-[acp]. (3R)-3-Hydroxypalmitoyl-[acyl-carrier protein] <=> trans-Hexadec-2-enoyl-[acp] + H2O (R04544, EC 4.2.1.59). Catalysed by 3-hydroxyacyl-[acyl-carrier-protein] dehydratase: Dfer_1985; UDP-3-O-[3-hydroxymyristoyl] N-acetylglucosamine deacetylase / 3-hydroxyacyl-[acyl-carrier-protein] dehydratase: Dfer_3015.
(28) trans-Hexadec-2-enoyl-[acp] <=> Hexadecanoyl-[acp]. Hexadecanoyl-[acp] + NAD+ <=> trans-Hexadec-2-enoyl-[acp] + NADH + H+ (R04969, EC 1.3.1.9). Catalysed by enoyl-[acyl-carrier protein] reductase I: Dfer_3649. Alternatively: Hexadecanoyl-[acp] + NADP+ <=> trans-Hexadec-2-enoyl-[acp] + NADPH + H+ (R04970, EC 1.3.1.10). Catalysed by enoyl-[acyl-carrier protein] reductase I: Dfer_3649.

[Reaction sequence 2 (genes listed for only part of it)]
(1) Acetyl-CoA <=> Malonyl-CoA. ATP + Acetyl-CoA + HCO3- <=> ADP + Orthophosphate + Malonyl-CoA (R00742, EC 6.4.1.2). Catalysed by acetyl-CoA carboxylase, biotin carboxylase subunit: Dfer_4148; acetyl-CoA carboxylase carboxyl transferase subunit alpha: Dfer_5619; acetyl-CoA carboxylase carboxyl transferase subunit beta: Dfer_3482; acetyl-CoA carboxylase biotin carboxyl carrier protein: Dfer_4149.
(2) Malonyl-CoA => Malonyl-[acyl-carrier protein]. Malonyl-CoA + Acyl-carrier protein <=> CoA + Malonyl-[acyl-carrier protein] (R01626, EC 2.3.1.39). Catalysed by [acyl-carrier-protein] S-malonyltransferase: Dfer_3966.
(3) From the substrate of step 1: Acetyl-CoA => Acetyl-[acyl-carrier protein]. Reaction R01624. No gene is listed for this step.
(4) Acetyl-[acyl-carrier protein] + Malonyl-[acyl-carrier protein] => Acetoacetyl-[acp]. Reaction R04355 (Dfer_1997, Dfer_1989, Dfer_1992, Dfer_3915, Dfer_2853), as in step 1 of reaction sequence 1.
Alternative to steps 3-4: Acetyl-CoA + Malonyl-[acyl-carrier protein] => Acetoacetyl-[acp]. Acetyl-CoA + Malonyl-[acyl-carrier protein] <=> Acetoacetyl-[acp] + CoA + CO2 (R10707, EC 2.3.1.180). Catalysed by 3-oxoacyl-[acyl-carrier-protein] synthase III: Dfer_0604, Dfer_4151, Dfer_5065, Dfer_5797, Dfer_3948.

[Further reactions]
Hexadecanoic acid => Palmitoyl-CoA. ATP + Hexadecanoic acid + CoA <=> AMP + Palmitoyl-CoA + Diphosphate (R01280, EC 6.2.1.3). Catalysed by long-chain-fatty-acid---CoA ligase: Dfer_3249.
Acyl-[acyl-carrier protein] + Malonyl-[acyl-carrier protein] => 3-Oxoacyl-[acyl-carrier protein]. Acyl-[acyl-carrier protein] + Malonyl-[acyl-carrier protein] <=> 3-Oxoacyl-[acyl-carrier protein] + CO2 + Acyl-carrier protein (R02768, EC 2.3.1.179, 2.3.1.41). Catalysed by 3-oxoacyl-[acyl-carrier-protein] synthase I: Dfer_1997, Dfer_1989, Dfer_1992; 3-oxoacyl-[acyl-carrier-protein] synthase II: Dfer_3915, Dfer_2853.
3-Oxoacyl-[acyl-carrier protein] <=> (3R)-3-Hydroxyacyl-[acyl-carrier protein]. (3R)-3-Hydroxyacyl-[acyl-carrier protein] + NADP+ <=> 3-Oxoacyl-[acyl-carrier protein] + NADPH + H+ (R02767, EC 1.1.1.100). Catalysed by 3-oxoacyl-[acyl-carrier protein] reductase: Dfer_2588, Dfer_3075, Dfer_1998, Dfer_2333, Dfer_1291, Dfer_1528, Dfer_4758.
(3R)-3-Hydroxyacyl-[acyl-carrier protein] <=> trans-2,3-Dehydroacyl-[acyl-carrier protein]. (3R)-3-Hydroxyacyl-[acyl-carrier protein] <=> trans-2,3-Dehydroacyl-[acyl-carrier protein] + H2O (R10208, EC 4.2.1.59). Catalysed by 3-hydroxyacyl-[acyl-carrier-protein] dehydratase: Dfer_1985; UDP-3-O-[3-hydroxymyristoyl] N-acetylglucosamine deacetylase / 3-hydroxyacyl-[acyl-carrier-protein] dehydratase: Dfer_3015.
trans-2,3-Dehydroacyl-[acyl-carrier protein] <=> Acyl-[acyl-carrier protein]. Acyl-[acyl-carrier protein] + NAD+ <=> trans-2,3-Dehydroacyl-[acyl-carrier protein] + NADH + H+ (R01403, EC 1.3.1.9). Catalysed by enoyl-[acyl-carrier protein] reductase I: Dfer_3649.
trans-2,3-Dehydroacyl-[acyl-carrier protein] <=> Acyl-[acyl-carrier protein]. Acyl-[acyl-carrier protein] + NADP+ <=> trans-2,3-Dehydroacyl-[acyl-carrier protein] + NADPH + H+ (R01404, EC 1.3.1.10). Catalysed by enoyl-[acyl-carrier protein] reductase I: Dfer_3649.
Hexadecanoyl-[acp] + Malonyl-[acyl-carrier protein] => 3-Oxostearoyl-[acp]. Hexadecanoyl-[acp] + Malonyl-[acyl-carrier protein] <=> 3-Oxostearoyl-[acp] + Acyl-carrier protein + CO2 (R07762, EC 2.3.1.179, 2.3.1.41). Catalysed by 3-oxoacyl-[acyl-carrier-protein] synthase I: Dfer_1997, Dfer_1989, Dfer_1992; 3-oxoacyl-[acyl-carrier-protein] synthase II: Dfer_3915, Dfer_2853.
3-Oxostearoyl-[acp] <=> (3R)-3-Hydroxyoctadecanoyl-[acyl-carrier protein]. 3-Oxostearoyl-[acp] + NADPH + H+ <=> (3R)-3-Hydroxyoctadecanoyl-[acyl-carrier protein] + NADP+ (R07763, EC 1.1.1.100). Catalysed by 3-oxoacyl-[acyl-carrier protein] reductase: Dfer_2588, Dfer_3075, Dfer_1998, Dfer_2333, Dfer_1291, Dfer_1528, Dfer_4758.
(3R)-3-Hydroxyoctadecanoyl-[acyl-carrier protein] <=> (2E)-Octadecenoyl-[acp]. (3R)-3-Hydroxyoctadecanoyl-[acyl-carrier protein] <=> (2E)-Octadecenoyl-[acp] + H2O (R07764, EC 2.3.1.-, 4.2.1.-). Catalysed by 3-hydroxyacyl-[acyl-carrier-protein] dehydratase: Dfer_1985.
(2E)-Octadecenoyl-[acp] <=> Octadecanoyl-[acyl-carrier protein]. (2E)-Octadecenoyl-[acp] + NADH + H+ <=> Octadecanoyl-[acyl-carrier protein] + NAD+ (R07765, EC 1.3.1.9). Catalysed by enoyl-[acyl-carrier protein] reductase I: Dfer_3649.
Octadecanoyl-[acyl-carrier protein] => Oleoyl-[acyl-carrier protein]. Octadecanoyl-[acyl-carrier protein] + 2 Reduced ferredoxin + Oxygen + 2 H+ <=> Oleoyl-[acyl-carrier protein] + 2 Oxidized ferredoxin + 2 H2O (R03370, EC 1.14.19.2). Catalysed by acyl-[acyl-carrier protein] desaturase: Dfer_5690.
Hexadecanoyl-[acp] => Hexadecenoyl-[acyl-carrier protein]. Hexadecanoyl-[acp] + 2 Reduced ferredoxin + Oxygen + 2 H+ <=> Hexadecenoyl-[acyl-carrier protein] + 2 Oxidized ferredoxin + 2 H2O (R08161, EC 1.14.19.2). Catalysed by acyl-[acyl-carrier protein] desaturase: Dfer_5690.
Long-chain fatty acid => Long-chain acyl-CoA. ATP + Long-chain fatty acid + CoA <=> AMP + Diphosphate + Long-chain acyl-CoA (R00390, EC 6.2.1.3). Catalysed by long-chain-fatty-acid---CoA ligase: Dfer_3249.

[Other genes on the map]
Dfer_5802: acyl carrier protein [K02078]
Dfer_1996: conserved hypothetical protein [K02078]
Dfer_3914: acyl carrier protein [K02078]
Dfer_1990: acyl-carrier protein [K02078]

Name of this pathway: Fatty acid biosynthesis - Dyadobacter fermentans
KEGG pathway dfe00061
Class: Metabolism > Lipid metabolism

[Modules complete in this genome]
beta-Oxidation, acyl-CoA synthesis (M00086)
Fatty acid biosynthesis, initiation (M00082)
Fatty acid biosynthesis, elongation (M00083)
